Pathway: RNA degradation - Ixodes scapularis (black-legged tick)
KEGG pathway isc03018
Organism: Ixodes scapularis (black-legged tick) (Eukaryotes > Animals > other Arthropods > Chelicerates)
Genes are placed on KEGG's reference pathway by orthology. The organism may not use every step.
Class: Genetic Information Processing > Folding, sorting and degradation

The correct processing, quality control and turnover of cellular RNA molecules are critical to many aspects in the expression of genetic information. In eukaryotes, two major pathways of mRNA decay exist and both pathways are initiated by poly(A) shortening of the mRNA. In the 5' to 3' pathway, this is followed by decapping which then permits the 5' to 3' exonucleolytic degradation of transcripts. In the 3' to 5' pathway, the exosome, a large multisubunit complex, plays a key role. The exosome exists in archaeal cells, too. In bacteria, endoribonuclease E, a key enzyme involved in RNA decay and processing, organizes a protein complex called degradosome. RNase E or R interacts with the phosphate-dependent exoribonuclease polynucleotide phosphorylase, DEAD-box helicases, and additional factors in the RNA-degrading complex.

## Interactions and regulation (reference wiring, genes placed by orthology)
  PAN2 binds PAN3.
  pAbp binds 8051179 [TOB].
  pAbp activates PAN3 by binding.
  pAbp activates 8026341 [CNOT7_8].

## Genes
  Rrp4 (8033068): exosome complex component RRP4 [K03679]
  Ski6 (8026253): exosome complex component RRP41 [K11600]
  Dis3 (8038839): exosome complex exonuclease RRP44 [K12585; EC 3.1.13.-]
  Mtr4 (8026444): exosome RNA helicase MTR4 [K12598; EC 5.6.2.6]
  8032009: WD repeat-containing protein 61 [K12602]
  Not1 (8039109): CCR4-NOT transcription complex subunit 1 isoform X1 [K12604]
  8040502: CCR4-NOT transcription complex subunit 2 [K12605]
  8026341: CCR4-NOT transcription complex subunit 7 [K12581]
  8034906: CCR4-NOT transcription complex subunit 9 isoform X1 [K12606]
  8051179: protein BTG2 [K14443]
  pAbp (8041606): polyadenylate-binding protein 4-like [K13126]
  PAN2 (8052644): PAN2-PAN3 deadenylation complex catalytic subunit PAN2 isoform X1 [K12571; EC 3.1.13.4]
  PAN3 (8034168): PAN2-PAN3 deadenylation complex subunit pan3 isoform X1 [K12572]
  120838397: ATP-dependent RNA helicase me31b [K12614; EC 5.6.2.7]
  8040305: ATP-dependent RNA helicase me31b [K12614; EC 5.6.2.7]
  Rat1 (8041113): LOW QUALITY PROTEIN: 5'-3' exoribonuclease 2 [K12619; EC 3.1.13.-]
  LSm1 (115311621): U6 snRNA-associated Sm-like protein LSm1 [K12620]
  8040318: U6 snRNA-associated Sm-like protein LSm2 [K12621]
  LSm3 (120841470): U6 snRNA-associated Sm-like protein LSm3 [K12622]
  115315634: U6 snRNA-associated Sm-like protein LSm4 [K12623]
  115314225: U6 snRNA-associated Sm-like protein LSm5 [K12624]
  8023737: U6 snRNA-associated Sm-like protein LSm6 [K12625]
  LSm7 (8028895): U6 snRNA-associated Sm-like protein LSm7 [K12626]
  120843485: U6 snRNA-associated Sm-like protein LSm8 [K12627]
  8053155: U6 snRNA-associated Sm-like protein LSm8 [K12627]
  Eno (8029952): enolase [K01689; EC 4.2.1.11]
  PNPase (8033319): polyribonucleotide nucleotidyltransferase 1, mitochondrial [K00962; EC 2.7.7.8]
  Hsc70-5 (8026260): stress-70 protein, mitochondrial [K04043]
  8050439: heat shock protein 60A [K04077; EC 5.6.1.7]
